Glycine, serine and threonine metabolism in Methanolobus psychrophilus R15
Subsystem of KBase model GCF_000306725.1, a genome-scale metabolic model of Methanolobus psychrophilus R15. It holds 14 reactions and 15 genes.
The model file names no subsystems; reactions are grouped by the subsystem or pathway that their identifiers have in BiGG, VMH, KEGG or MetaCyc, so a group may be only a fragment of its pathway.

reaction | equation | compartment | EC | gene rule | PMID
rxn06493_c0: dihydrolipoylprotein:NAD+ oxidoreductase | NAD + Dihydrolipolprotein <=> NADH + H+ + Lipoylprotein | cytosol | 1.8.1.4 | MPSY_RS08470 | -
rxn00337_c0: ATP:L-aspartate 4-phosphotransferase | ATP + L-Aspartate <=> ADP + 4-Phospho-L-aspartate | cytosol | 2.7.2.4 | MPSY_RS10210 | -
rxn01643_c0: L-Aspartate-4-semialdehyde:NADP+ oxidoreductase (phosphorylating) | NADPH + H+ + 4-Phospho-L-aspartate => NADP + Phosphate + L-Aspartate4-semialdehyde | cytosol | 1.2.1.11 | MPSY_RS09005 | -
rxn01301_c0: L-Homoserine:NAD+ oxidoreductase | NAD + L-Homoserine <=> NADH + H+ + L-Aspartate4-semialdehyde | cytosol | 1.1.1.3 | MPSY_RS03730 | -
rxn01302_c0: L-Homoserine:NADP+ oxidoreductase | NADP + L-Homoserine <=> NADPH + H+ + L-Aspartate4-semialdehyde | cytosol | 1.1.1.3 | MPSY_RS03730 | -
rxn01102_c0: ATP:(R)-glycerate 3-phosphotransferase | ATP + Glycerate <=> ADP + H+ + 3-Phosphoglycerate | cytosol | 2.7.1.31 | MPSY_RS04770 | -
rxn01101_c0: 3-Phospho-D-glycerate:NAD+ 2-oxidoreductase | NAD + 3-Phosphoglycerate <=> NADH + H+ + 3-Phosphonooxypyruvate | cytosol | 1.1.1.95 | MPSY_RS03995 and MPSY_RS03580 | -
rxn02914_c0: 3-Phosphoserine:2-oxoglutarate aminotransferase | L-Glutamate + 3-Phosphonooxypyruvate => 2-Oxoglutarate + phosphoserine | cytosol | 2.6.1.52 | - | -
rxn00420_c0: O-phospho-L-serine phosphohydrolase | H2O + phosphoserine => Phosphate + L-Serine | cytosol | 3.1.3.3 | MPSY_RS06830 and MPSY_RS11335 and MPSY_RS06835 and MPSY_RS04265 | -
rxn00692_c0: 5,10-Methylenetetrahydrofolate:glycine hydroxymethyltransferase | H2O + Glycine + 5-10-Methylenetetrahydrofolate <=> L-Serine + Tetrahydrofolate | cytosol | 2.1.2.1 | MPSY_RS08505 | -
rxn01964_c0: L-serine hydro-lyase [adding 1-C-(indol-3-yl)glycerol 3-phosphate; L-tryptophan and glyceraldehyde-3-phosphate-forming] | L-Serine + Indoleglycerol phosphate => H2O + L-Tryptophan + Glyceraldehyde3-phosphate | cytosol | 4.2.1.20 | MPSY_RS02240 and MPSY_RS02245 | -
rxn01300_c0: ATP:L-homoserine O-phosphotransferase | ATP + L-Homoserine => ADP + H+ + O-Phospho-L-homoserine | cytosol | 2.7.1.39 | - | -
rxn01069_c0: O-phospho-L-homoserine phosphate-lyase (adding water;L-threonine-forming) | H2O + O-Phospho-L-homoserine => Phosphate + L-Threonine | cytosol | 4.2.3.1, 4.2.99.2 | MPSY_RS01550 | -
rxn00422_c0: L-Serine:pyruvate aminotransferase | L-Alanine + Hydroxypyruvate => Pyruvate + L-Serine | cytosol | 2.6.1.51 | - | -

Genes: MPSY_RS08470, MPSY_RS10210, MPSY_RS04770, MPSY_RS08505, MPSY_RS03730, MPSY_RS09005, MPSY_RS06830, MPSY_RS11335, MPSY_RS06835, MPSY_RS04265, MPSY_RS01550, MPSY_RS03995, MPSY_RS03580, MPSY_RS02240, MPSY_RS02245